Gut microbiome atlas model msp_0958: Vitamin B6 metabolism
Organism: unclassified Flavonifractor (metagenomic species pangenome msp_0958)
7 reactions.
The model file names no subsystems; reactions are grouped by the subsystem or pathway that their identifiers have in BiGG, VMH, KEGG or MetaCyc, so a group may be only a fragment of its pathway.

- ATP + Pyridoxal -> ADP + Pyridoxal phosphate in the cytosol. ATP:pyridoxal 5'-phosphotransferase (EC 2.7.1.35), no gene assigned.
- ATP + Pyridoxol -> ADP + Pyridoxine phosphate in the cytosol. ATP:pyridoxal 5'-phosphotransferase (EC 2.7.1.35), no gene assigned.
- ATP + PM -> ADP + Pyridoxamine phosphate in the cytosol. ATP:pyridoxal 5'-phosphotransferase (EC 2.7.1.35), no gene assigned.
- 2-Oxoglutarate + 4-(Phosphonooxy)-threonine <-> L-Glutamate + 2-Oxo-3-hydroxy-4-phosphobutanoate in the cytosol. O-Phospho-4-hydroxy-L-threonine:2-oxoglutarate aminotransferase (EC 2.6.1.52), no gene assigned.
- H2O + 4-(Phosphonooxy)-threonine -> Phosphate + H+ + 4-Hydroxy-L-threonine in the cytosol. O-Phospho-4-hydroxy-L-threonine phospho-lyase (adding water) (EC 4.2.3.1), no gene assigned.
- NAD + 4-(Phosphonooxy)-threonine <-> NADH + H+ + 2-Amino-3-oxo-4-phosphonooxybutyrate in the cytosol. NAD-dependent threonine 4-phosphate dehydrogenase (EC 1.1.1.262), no gene assigned.
- H+ + 2-Amino-3-oxo-4-phosphonooxybutyrate -> CO2 + 3-Amino-2-oxopropyl phosphate in the cytosol. rxn05116, no gene assigned.